One subsystem of EMBL GEMs Leifsonia aquatica ATCC 14665, a genome-scale metabolic model of Leifsonia aquatica ATCC 14665: 4 reactions and 3 genes.
The model file names no subsystems; reactions are grouped by the subsystem or pathway that their identifiers have in BiGG, VMH, KEGG or MetaCyc, so a group may be only a fragment of its pathway.

1. Palmitoyl CoA desaturase  n C160CoA   n C161CoA, EC 1.14.19.1
   H+ + NADPH + O2 + Palmitoyl-CoA (n-C16:0CoA) -> 2 H2O + Hexadecenoyl-CoA (n-C16:1CoA) + NADP+  (cytosol)
   Genes: WP_021762967.1

2. Fatty acid synthase  n C140, EC 2.3.1.85
   Dodecanoate (n-C12:0) + 3 H+ + Malonyl-CoA + 2 NADPH -> CO2 + CoA + H2O + 2 NADP+ + Tetradecanoate (n-C14:0)  (cytosol)
   Genes: WP_021765216.1

3. FAS200
   3 H+ + Malonyl-CoA + 2 NADPH + Octadecanoate (n-C18:0) -> CO2 + CoA + H2O + 2 NADP+ + Arachidic acid  (cytosol)

4. PLCD
   H2O + Phosphatidyl 1D myo inositol -> 1,2-Diacyl-sn-glycerol (dihexadecanoyl, n-C16:0) + H+ + 1D-myo-Inositol 1-phosphate  (cytosol)
   Genes: WP_081704088.1

Subsystem: Fatty Acid Metabolism